Organism: Homo sapiens

Components:
EPX (Eosinophil peroxidase, UniProt P11678)
ARL17A (Putative ADP-ribosylation factor-like protein 17A, UniProt Q8IVW1)
TMEM74 (Transmembrane protein 74, UniProt Q96NL1)

hu.MAP: huMAP3_00097.1
Evidence: machine learning method evidence used in automatic assertion (ECO:0008004)

Complex: Predicted complex ARL17A-EPX-TMEM74
Complex Portal accession: CPX-25514